L-methionine biosynthesis via de novo pathway in Carboxydothermus hydrogenoformans Z-2901

Class: Amino-acid biosynthesis. Proteins placed by automatic annotation (unreviewed entries).

Sub-pathway: L-homoserine from L-aspartate
Step 1 of 3: aspartate kinase (EC 2.7.2.4). Genes: CHY_1909 (Q3AAV6), CHY_1155 (Q3ACY4)
  L-aspartate + ATP = 4-phospho-L-aspartate + ADP [RHEA:23776]
Step 2 of 3: aspartate-semialdehyde dehydrogenase (EC 1.2.1.11). Genes: asd (CHY_1154, Q3ACY5)
  L-aspartate 4-semialdehyde + phosphate + NADP(+) = 4-phospho-L-aspartate + NADPH + H(+) [RHEA:24284]
Step 3 of 3: homoserine dehydrogenase (EC 1.1.1.3). Genes: hom (CHY_1912, Q3AAV3)
  L-homoserine + NADP(+) = L-aspartate 4-semialdehyde + NADPH + H(+) [RHEA:15761]
